Serotonin receptors

Organism: Gallus gallus
Source: Reactome R-GGA-390666

Inferred computationally, by protein orthology, from the curated human pathway; names of forms and residue numbers follow that pathway's proteins.

Part of: Amine ligand-binding receptors

References, PMID: 17897004, 7938165

Steps (the source gives no order):

Step 1: HTR1A binds HTR1A antagonists
Equation: HTR1A [plasma membrane] + HTR1A antagonists [extracellular region] → HTR1A:HTR1A Antagonist drugs [plasma membrane]
Where:
  HTR1A antagonists = any of R41 468, R-6238, pindolol, BC-105, R-64766, sertindol, TP-21, corynine, zotepine, NC-123, chlorpromazine, R-6218, R-1625, HP-873
  R41 468 = ketanserin [Guide to Pharmacology:88]
  R-6238 = pimozide [Guide to Pharmacology:90]
  pindolol = pindolol [Guide to Pharmacology:91]
  BC-105 = pizotifen [Guide to Pharmacology:93]
  R-64766 = risperidone [Guide to Pharmacology:96]
  sertindol = sertindole [Guide to Pharmacology:98]
  TP-21 = thioridazine [Guide to Pharmacology:100]
  corynine = yohimbine [Guide to Pharmacology:102]
  zotepine = zotepine [Guide to Pharmacology:103]
  NC-123 = mesoridazine [Guide to Pharmacology:7227]
  chlorpromazine = chlorpromazine [Guide to Pharmacology:83]
  R-6218 = fluspirilene [Guide to Pharmacology:85]
  R-1625 = haloperidol [Guide to Pharmacology:86]
  HP-873 = iloperidone [Guide to Pharmacology:87]
  HTR1A:HTR1A Antagonist drugs = complex of HTR1A, HTR1A antagonists
References, PMID: 1386736, 9336327, 9048968, 9760039, 12527336, 10611634, 9732398, 9205951, 9550290, 9495870, 11512051, 15689356, 15628665, 11454652, 15357957, 10715164, 11750183, 16330560, 9067310, 15887956, 9851589, 8935801, 20518729, 11714892

Step 2: 5-HT2 receptor can bind serotonin
Equation: 5HT [extracellular region] + HTR2A-C [plasma membrane] → HTR2A-C:5HT [plasma membrane]
Where:
  5HT = serotonin(1+)
  HTR2A-C = any of HTR2A, HTR2B, HTR2C
  HTR2A-C:5HT = complex of 5HT, HTR2A-C
References, PMID: 8809227, 8143856, 7895773, 1330647, 8078486
Leads on, in another pathway, to: Liganded Gq-activating GPCRs bind inactive heterotrimeric Gq (in G alpha (q) signalling events)

Step 3: HTR1A binds HTR1A agonists
Equation: HTR1A agonists [extracellular region] + HTR1A [plasma membrane] → HTR1A:HTR1A agonists [plasma membrane]
Where:
  HTR1A agonists = any of apomorphine, ORG-5222, Lu AA21004, dironyl, GR-85548A, aripiprazole, CB-154, LY-170053, buspirone, CP-88059, pergolide, cabergoline, HF-1854, BIMT-17, VML-251, 311C90, vilazodone, ZM-204636, MK-462, UK 116044, GR-43175C, lisuride, flesinoxan
  apomorphine = apomorphine [Guide to Pharmacology:33]
  ORG-5222 = asenapine [Guide to Pharmacology:22]
  Lu AA21004 = vortioxetine [Guide to Pharmacology:7351]
  dironyl = terguride [Guide to Pharmacology:56]
  GR-85548A = naratriptan [Guide to Pharmacology:45]
  aripiprazole = aripiprazole [Guide to Pharmacology:34]
  CB-154 = bromocriptine [Guide to Pharmacology:35]
  LY-170053 = olanzapine [Guide to Pharmacology:47]
  buspirone = buspirone [Guide to Pharmacology:36]
  CP-88059 = ziprasidone [Guide to Pharmacology:59]
  pergolide = pergolide [Guide to Pharmacology:48]
  cabergoline = cabergoline [Guide to Pharmacology:37]
  HF-1854 = clozapine [Guide to Pharmacology:38]
  BIMT-17 = flibanserin [Guide to Pharmacology:8182]
  VML-251 = frovatriptan [Guide to Pharmacology:7191]
  311C90 = zolmitriptan [Guide to Pharmacology:60]
  vilazodone = vilazodone [Guide to Pharmacology:7427]
  ZM-204636 = quetiapine [Guide to Pharmacology:50]
  MK-462 = rizatriptan [Guide to Pharmacology:51]
  UK 116044 = eletriptan [Guide to Pharmacology:40]
  GR-43175C = sumatriptan [Guide to Pharmacology:54]
  lisuride = lisuride [Guide to Pharmacology:43]
  flesinoxan = flesinoxan [Guide to Pharmacology:1]
  HTR1A:HTR1A agonists = complex of HTR1A agonists, HTR1A
References, PMID: 1386736, 12388666, 15341484, 21486038, 9760039, 10193663, 9986723, 9732398, 9205951, 9550290, 12784105, 12177684, 3041384, 19499624, 8935801

Step 4: HTR1A binds 5HT
Equation: 5HT [extracellular region] + HTR1A [plasma membrane] → HTR1A:5HT [plasma membrane]
Where:
  HTR1A:5HT = complex of 5HT, HTR1A
References, PMID: 9865521, 12145108, 1330647

Step 5: 5-HT4, 6 and 7 receptors can bind serotonin
Equation: 5HT [extracellular region] + HTR4,6,7 [plasma membrane] → HTR4,6,7:5HT [plasma membrane]
Where:
  HTR4,6,7 = any of HTR4, HTR6, HTR7
  HTR4,6,7:5HT = complex of 5HT, HTR4,6,7
References, PMID: 12860470, 9603189, 9651336, 9349523, 9303561, 8522988

Step 6: HTR1 and 5A receptors can bind serotonin
Equation: HTR1B,D,E,F,HTR5A [plasma membrane] + 5HT [extracellular region] → HTR1B,D,E,F,HTR5A:5HT [plasma membrane]
Where:
  HTR1B,D,E,F,HTR5A = any of HTR1B, HTR1D, HTR1E, HTR1F, HTR5A
  HTR1B,D,E,F,HTR5A:5HT = complex of HTR1B,D,E,F,HTR5A, 5HT
References, PMID: 9865521, 1315531, 12145108, 1330647, 1565658, 8380639, 1513320
Leads on, in another pathway, to: Liganded Gi-activating GPCRs bind inactive heterotrimeric G-protein Gi (in G alpha (i) signalling events)

Genes (12): HTR1A, HTR1B, HTR1D, HTR1E, HTR1F, HTR2A, HTR2C, HTR2b, HTR4, HTR5A, HTR6, HTR7